A KEGG organism pathway
Organism: Azotobacter chroococcum (Prokaryotes > Bacteria > other Gammaproteobacteria > Azotobacter)
Derived from the reference map by orthology, which does not show that the pathway is active here.

Reaction sequence 1:
(1) Malonyl-[acyl-carrier protein] => Malonyl-[acp] methyl ester. S-Adenosyl-L-methionine + Malonyl-[acyl-carrier protein] <=> S-Adenosyl-L-homocysteine + Malonyl-[acp] methyl ester (R09543, EC 2.1.1.197). Catalysed by malonyl-CoA O-methyltransferase: bioC (Achr_5880).
(2) Malonyl-[acp] methyl ester => 3-Ketoglutaryl-[acp] methyl ester. Malonyl-[acp] methyl ester + Malonyl-[acyl-carrier protein] <=> 3-Ketoglutaryl-[acp] methyl ester + CO2 + Acyl-carrier protein (R10115, EC 2.3.1.179, 2.3.1.41). Catalysed by 3-oxoacyl-[acyl-carrier-protein] synthase I: fabB (Achr_18720); 3-oxoacyl-[acyl-carrier-protein] synthase II: Achr_35590, fabF (Achr_27920).
(3) 3-Ketoglutaryl-[acp] methyl ester => 3-Hydroxyglutaryl-[acp] methyl ester. 3-Ketoglutaryl-[acp] methyl ester + NADPH + H+ <=> 3-Hydroxyglutaryl-[acp] methyl ester + NADP+ (R10116, EC 1.1.1.100). Catalysed by 3-oxoacyl-[acyl-carrier protein] reductase: Achr_f450, Achr_34750, Achr_f30, fabG (Achr_29220), fabG (Achr_27940).
(4) 3-Hydroxyglutaryl-[acp] methyl ester => Enoylglutaryl-[acp] methyl ester. 3-Hydroxyglutaryl-[acp] methyl ester <=> Enoylglutaryl-[acp] methyl ester + H2O (R10117, EC 4.2.1.59). Catalysed by 3-hydroxyacyl-[acyl-carrier-protein] dehydratase: fabZ (Achr_11490).
(5) Enoylglutaryl-[acp] methyl ester => Glutaryl-[acp] methyl ester. Enoylglutaryl-[acp] methyl ester + NADPH + H+ <=> Glutaryl-[acp] methyl ester + NADP+ (R10118, EC 1.3.1.10). Catalysed by enoyl-[acyl-carrier protein] reductase I: fabI (Achr_18170), Achr_40280.
(6) Glutaryl-[acp] methyl ester => 3-Ketopimeloyl-[acp] methyl ester. Glutaryl-[acp] methyl ester + Malonyl-[acyl-carrier protein] <=> 3-Ketopimeloyl-[acp] methyl ester + CO2 + Acyl-carrier protein (R10119, EC 2.3.1.179, 2.3.1.41). Catalysed by 3-oxoacyl-[acyl-carrier-protein] synthase I: fabB; 3-oxoacyl-[acyl-carrier-protein] synthase II: Achr_35590, fabF.
(7) 3-Ketopimeloyl-[acp] methyl ester => 3-Hydroxypimeloyl-[acp] methyl ester. 3-Ketopimeloyl-[acp] methyl ester + NADPH + H+ <=> 3-Hydroxypimeloyl-[acp] methyl ester + NADP+ (R10120, EC 1.1.1.100). Catalysed by 3-oxoacyl-[acyl-carrier protein] reductase: Achr_f450, Achr_34750, Achr_f30, fabG.
(8) 3-Hydroxypimeloyl-[acp] methyl ester => Enoylpimeloyl-[acp] methyl ester. 3-Hydroxypimeloyl-[acp] methyl ester <=> Enoylpimeloyl-[acp] methyl ester + H2O (R10121, EC 4.2.1.59). Catalysed by 3-hydroxyacyl-[acyl-carrier-protein] dehydratase: fabZ.
(9) Enoylpimeloyl-[acp] methyl ester => Pimeloyl-[acyl-carrier protein] methyl ester. Enoylpimeloyl-[acp] methyl ester + NADPH + H+ <=> Pimeloyl-[acyl-carrier protein] methyl ester + NADP+ (R10122, EC 1.3.1.10). Catalysed by enoyl-[acyl-carrier protein] reductase I: fabI, Achr_40280.
(10) Pimeloyl-[acyl-carrier protein] methyl ester => Pimeloyl-[acyl-carrier protein]. Pimeloyl-[acyl-carrier protein] methyl ester + H2O <=> Pimeloyl-[acyl-carrier protein] + Methanol (R09725, EC 3.1.1.85). Catalysed by pimeloyl-[acyl-carrier protein] methyl ester esterase: bioH (Achr_5870).

Reaction sequence 2:
(1) Pimeloyl-[acyl-carrier protein] => 8-Amino-7-oxononanoate. Pimeloyl-[acyl-carrier protein] + L-Alanine <=> 8-Amino-7-oxononanoate + Acyl-carrier protein + CO2 (R10124, EC 2.3.1.47). Catalysed by 8-amino-7-oxononanoate synthase: bioF (Achr_5860), Achr_7370.
(2) New starting compound: Pimeloyl-CoA => 8-Amino-7-oxononanoate. Pimeloyl-CoA + L-Alanine <=> 8-Amino-7-oxononanoate + CoA + CO2 (R03210, EC 2.3.1.47). Catalysed by 8-amino-7-oxononanoate synthase: bioF, Achr_7370.
(3) 8-Amino-7-oxononanoate => 7,8-Diaminononanoate. S-Adenosyl-L-methionine + 8-Amino-7-oxononanoate <=> S-Adenosyl-4-methylthio-2-oxobutanoate + 7,8-Diaminononanoate (R03231, EC 2.6.1.62). Catalysed by adenosylmethionine---8-amino-7-oxononanoate aminotransferase: bioA (Achr_38240).
(4) 7,8-Diaminononanoate => Dethiobiotin. ATP + 7,8-Diaminononanoate + CO2 <=> ADP + Orthophosphate + Dethiobiotin (R03182, EC 6.3.3.3). Catalysed by dethiobiotin synthetase: bioD (Achr_5980).
(5) Dethiobiotin => Biotin. Dethiobiotin + Sulfur donor + 2 S-Adenosyl-L-methionine + 2 e- + 2 H+ <=> Biotin + 2 L-Methionine + 2 5'-Deoxyadenosine (R01078, EC 2.8.1.6). Catalysed by biotin synthase: bioB (Achr_5850).

Further reactions:
- 8-Amino-7-(carboxyamino)nonanoate => Dethiobiotin. 8-Amino-7-(carboxyamino)nonanoate + ATP <=> Dethiobiotin + ADP + Orthophosphate (R12934, EC 6.3.3.3). Catalysed by dethiobiotin synthetase: bioD.
- Biotin => Biotinyl-5'-AMP. ATP + Biotin <=> Diphosphate + Biotinyl-5'-AMP (R01074, EC 6.3.4.15). Catalysed by BirA family transcriptional regulator, biotin operon repressor / biotin---[acetyl-CoA-carboxylase] ligase: birA (Achr_35310).
- Biotinyl-5'-AMP => Holo-[carboxylase]. Biotinyl-5'-AMP + Apo-[carboxylase] <=> AMP + Holo-[carboxylase] (R05145, EC 6.3.4.15). Catalysed by BirA family transcriptional regulator, biotin operon repressor / biotin---[acetyl-CoA-carboxylase] ligase: birA.

Name of this pathway: Biotin metabolism - Azotobacter chroococcum
KEGG pathway acx00780
Class: Metabolism > Metabolism of cofactors and vitamins

Modules complete in this genome:
- Biotin biosynthesis, pimeloyl-ACP/CoA => biotin (M00123)
- Pimeloyl-ACP biosynthesis, BioC-BioH pathway, malonyl-ACP => pimeloyl-ACP (M00572)
